A KEGG organism pathway
Organism: Ichthyobacterium seriolicida (Prokaryotes > Bacteria > Bacteroidota > Ichthyobacterium)
Genes are placed on KEGG's reference pathway by orthology. The organism may not use every step.

[Reaction sequence 1]
1. Acetyl-[acyl-carrier protein] + Malonyl-[acyl-carrier protein] => Acetoacetyl-[acp]. Acetyl-[acyl-carrier protein] + Malonyl-[acyl-carrier protein] <=> Acetoacetyl-[acp] + CO2 + Acyl-carrier protein (R04355, EC 2.3.1.179). Catalysed by 3-oxoacyl-[acyl-carrier-protein] synthase II: JBKA6_0115.
2. Acetoacetyl-[acp] <=> (3R)-3-Hydroxybutanoyl-[acyl-carrier protein]. (3R)-3-Hydroxybutanoyl-[acyl-carrier protein] + NADP+ <=> Acetoacetyl-[acp] + NADPH + H+ (R04533, EC 1.1.1.100). Catalysed by 3-oxoacyl-[acyl-carrier protein] reductase: JBKA6_0057.
3. (3R)-3-Hydroxybutanoyl-[acyl-carrier protein] <=> But-2-enoyl-[acyl-carrier protein]. (3R)-3-Hydroxybutanoyl-[acyl-carrier protein] <=> But-2-enoyl-[acyl-carrier protein] + H2O (R04428, EC 4.2.1.59). Catalysed by UDP-3-O-[3-hydroxymyristoyl] N-acetylglucosamine deacetylase / 3-hydroxyacyl-[acyl-carrier-protein] dehydratase: JBKA6_0935.
4. But-2-enoyl-[acyl-carrier protein] <=> Butyryl-[acp]. Butyryl-[acp] + NAD+ <=> But-2-enoyl-[acyl-carrier protein] + NADH + H+ (R04429, EC 1.3.1.9). Catalysed by enoyl-[acyl-carrier protein] reductase I: JBKA6_0171. Alternatively: Butyryl-[acp] + NADP+ <=> But-2-enoyl-[acyl-carrier protein] + NADPH + H+ (R04430, EC 1.3.1.10). Catalysed by enoyl-[acyl-carrier protein] reductase I: JBKA6_0171.
5. Butyryl-[acp] + Malonyl-[acyl-carrier protein] => 3-Oxohexanoyl-[acp]. Butyryl-[acp] + Malonyl-[acyl-carrier protein] <=> 3-Oxohexanoyl-[acp] + CO2 + Acyl-carrier protein (R04952, EC 2.3.1.179). Catalysed by 3-oxoacyl-[acyl-carrier-protein] synthase II: JBKA6_0115.
6. 3-Oxohexanoyl-[acp] <=> (3R)-3-Hydroxyhexanoyl-[acyl-carrier protein]. (3R)-3-Hydroxyhexanoyl-[acyl-carrier protein] + NADP+ <=> 3-Oxohexanoyl-[acp] + NADPH + H+ (R04953, EC 1.1.1.100). Catalysed by 3-oxoacyl-[acyl-carrier protein] reductase: JBKA6_0057.
7. (3R)-3-Hydroxyhexanoyl-[acyl-carrier protein] <=> trans-Hex-2-enoyl-[acp]. (3R)-3-Hydroxyhexanoyl-[acyl-carrier protein] <=> trans-Hex-2-enoyl-[acp] + H2O (R04954, EC 4.2.1.59). Catalysed by UDP-3-O-[3-hydroxymyristoyl] N-acetylglucosamine deacetylase / 3-hydroxyacyl-[acyl-carrier-protein] dehydratase: JBKA6_0935.
8. trans-Hex-2-enoyl-[acp] <=> Hexanoyl-[acp]. Hexanoyl-[acp] + NAD+ <=> trans-Hex-2-enoyl-[acp] + NADH + H+ (R04955, EC 1.3.1.9). Catalysed by enoyl-[acyl-carrier protein] reductase I: JBKA6_0171. Alternatively: Hexanoyl-[acp] + NADP+ <=> trans-Hex-2-enoyl-[acp] + NADPH + H+ (R04956, EC 1.3.1.10). Catalysed by enoyl-[acyl-carrier protein] reductase I: JBKA6_0171.
9. Hexanoyl-[acp] + Malonyl-[acyl-carrier protein] => 3-Oxooctanoyl-[acp]. Hexanoyl-[acp] + Malonyl-[acyl-carrier protein] <=> 3-Oxooctanoyl-[acp] + CO2 + Acyl-carrier protein (R04957, EC 2.3.1.179). Catalysed by 3-oxoacyl-[acyl-carrier-protein] synthase II: JBKA6_0115.
10. 3-Oxooctanoyl-[acp] <=> (3R)-3-Hydroxyoctanoyl-[acyl-carrier protein]. (3R)-3-Hydroxyoctanoyl-[acyl-carrier protein] + NADP+ <=> 3-Oxooctanoyl-[acp] + NADPH + H+ (R04536, EC 1.1.1.100). Catalysed by 3-oxoacyl-[acyl-carrier protein] reductase: JBKA6_0057.
11. (3R)-3-Hydroxyoctanoyl-[acyl-carrier protein] <=> trans-Oct-2-enoyl-[acp]. (3R)-3-Hydroxyoctanoyl-[acyl-carrier protein] <=> trans-Oct-2-enoyl-[acp] + H2O (R04537, EC 4.2.1.59). Catalysed by UDP-3-O-[3-hydroxymyristoyl] N-acetylglucosamine deacetylase / 3-hydroxyacyl-[acyl-carrier-protein] dehydratase: JBKA6_0935.
12. trans-Oct-2-enoyl-[acp] <=> Octanoyl-[acp]. Octanoyl-[acp] + NAD+ <=> trans-Oct-2-enoyl-[acp] + NADH + H+ (R04958, EC 1.3.1.9). Catalysed by enoyl-[acyl-carrier protein] reductase I: JBKA6_0171. Alternatively: Octanoyl-[acp] + NADP+ <=> trans-Oct-2-enoyl-[acp] + NADPH + H+ (R04959, EC 1.3.1.10). Catalysed by enoyl-[acyl-carrier protein] reductase I: JBKA6_0171.
13. Octanoyl-[acp] + Malonyl-[acyl-carrier protein] => 3-Oxodecanoyl-[acp]. Octanoyl-[acp] + Malonyl-[acyl-carrier protein] <=> 3-Oxodecanoyl-[acp] + CO2 + Acyl-carrier protein (R04960, EC 2.3.1.179). Catalysed by 3-oxoacyl-[acyl-carrier-protein] synthase II: JBKA6_0115.
14. 3-Oxodecanoyl-[acp] <=> (3R)-3-Hydroxydecanoyl-[acyl-carrier protein]. (3R)-3-Hydroxydecanoyl-[acyl-carrier protein] + NADP+ <=> 3-Oxodecanoyl-[acp] + NADPH (R04534, EC 1.1.1.100). Catalysed by 3-oxoacyl-[acyl-carrier protein] reductase: JBKA6_0057.
15. (3R)-3-Hydroxydecanoyl-[acyl-carrier protein] <=> trans-Dec-2-enoyl-[acp]. (3R)-3-Hydroxydecanoyl-[acyl-carrier protein] <=> trans-Dec-2-enoyl-[acp] + H2O (R04535, EC 4.2.1.59). Catalysed by UDP-3-O-[3-hydroxymyristoyl] N-acetylglucosamine deacetylase / 3-hydroxyacyl-[acyl-carrier-protein] dehydratase: JBKA6_0935.
16. trans-Dec-2-enoyl-[acp] <=> Decanoyl-[acp]. Decanoyl-[acp] + NAD+ <=> trans-Dec-2-enoyl-[acp] + NADH + H+ (R04961, EC 1.3.1.9). Catalysed by enoyl-[acyl-carrier protein] reductase I: JBKA6_0171. Alternatively: Decanoyl-[acp] + NADP+ <=> trans-Dec-2-enoyl-[acp] + NADPH + H+ (R04962, EC 1.3.1.10). Catalysed by enoyl-[acyl-carrier protein] reductase I: JBKA6_0171.
17. Decanoyl-[acp] + Malonyl-[acyl-carrier protein] => 3-Oxododecanoyl-[acp]. Decanoyl-[acp] + Malonyl-[acyl-carrier protein] <=> 3-Oxododecanoyl-[acp] + CO2 + Acyl-carrier protein (R04963, EC 2.3.1.179). Catalysed by 3-oxoacyl-[acyl-carrier-protein] synthase II: JBKA6_0115.
18. 3-Oxododecanoyl-[acp] <=> (3R)-3-Hydroxydodecanoyl-[acyl-carrier protein]. (3R)-3-Hydroxydodecanoyl-[acyl-carrier protein] + NADP+ <=> 3-Oxododecanoyl-[acp] + NADPH + H+ (R04964, EC 1.1.1.100). Catalysed by 3-oxoacyl-[acyl-carrier protein] reductase: JBKA6_0057.
19. (3R)-3-Hydroxydodecanoyl-[acyl-carrier protein] <=> trans-Dodec-2-enoyl-[acp]. (3R)-3-Hydroxydodecanoyl-[acyl-carrier protein] <=> trans-Dodec-2-enoyl-[acp] + H2O (R04965, EC 4.2.1.59). Catalysed by UDP-3-O-[3-hydroxymyristoyl] N-acetylglucosamine deacetylase / 3-hydroxyacyl-[acyl-carrier-protein] dehydratase: JBKA6_0935.
20. trans-Dodec-2-enoyl-[acp] <=> Dodecanoyl-[acyl-carrier protein]. Dodecanoyl-[acyl-carrier protein] + NAD+ <=> trans-Dodec-2-enoyl-[acp] + NADH + H+ (R04724, EC 1.3.1.9). Catalysed by enoyl-[acyl-carrier protein] reductase I: JBKA6_0171. Alternatively: Dodecanoyl-[acyl-carrier protein] + NADP+ <=> trans-Dodec-2-enoyl-[acp] + NADPH + H+ (R04725, EC 1.3.1.10). Catalysed by enoyl-[acyl-carrier protein] reductase I: JBKA6_0171.
21. Dodecanoyl-[acyl-carrier protein] + Malonyl-[acyl-carrier protein] => 3-Oxotetradecanoyl-[acp]. Dodecanoyl-[acyl-carrier protein] + Malonyl-[acyl-carrier protein] <=> 3-Oxotetradecanoyl-[acp] + CO2 + Acyl-carrier protein (R04726, EC 2.3.1.179). Catalysed by 3-oxoacyl-[acyl-carrier-protein] synthase II: JBKA6_0115.
22. 3-Oxotetradecanoyl-[acp] <=> (3R)-3-Hydroxytetradecanoyl-[acyl-carrier protein]. (3R)-3-Hydroxytetradecanoyl-[acyl-carrier protein] + NADP+ <=> 3-Oxotetradecanoyl-[acp] + NADPH + H+ (R04566, EC 1.1.1.100). Catalysed by 3-oxoacyl-[acyl-carrier protein] reductase: JBKA6_0057.
23. (3R)-3-Hydroxytetradecanoyl-[acyl-carrier protein] <=> trans-Tetradec-2-enoyl-[acp]. (3R)-3-Hydroxytetradecanoyl-[acyl-carrier protein] <=> trans-Tetradec-2-enoyl-[acp] + H2O (R04568, EC 4.2.1.59). Catalysed by UDP-3-O-[3-hydroxymyristoyl] N-acetylglucosamine deacetylase / 3-hydroxyacyl-[acyl-carrier-protein] dehydratase: JBKA6_0935.
24. trans-Tetradec-2-enoyl-[acp] <=> Tetradecanoyl-[acp]. Tetradecanoyl-[acp] + NAD+ <=> trans-Tetradec-2-enoyl-[acp] + NADH + H+ (R04966, EC 1.3.1.9). Catalysed by enoyl-[acyl-carrier protein] reductase I: JBKA6_0171. Alternatively: Tetradecanoyl-[acp] + NADP+ <=> trans-Tetradec-2-enoyl-[acp] + NADPH + H+ (R04967, EC 1.3.1.10). Catalysed by enoyl-[acyl-carrier protein] reductase I: JBKA6_0171.
25. Tetradecanoyl-[acp] + Malonyl-[acyl-carrier protein] => 3-Oxohexadecanoyl-[acp]. Tetradecanoyl-[acp] + Malonyl-[acyl-carrier protein] <=> 3-Oxohexadecanoyl-[acp] + CO2 + Acyl-carrier protein (R04968, EC 2.3.1.179). Catalysed by 3-oxoacyl-[acyl-carrier-protein] synthase II: JBKA6_0115.
26. 3-Oxohexadecanoyl-[acp] <=> (3R)-3-Hydroxypalmitoyl-[acyl-carrier protein]. (3R)-3-Hydroxypalmitoyl-[acyl-carrier protein] + NADP+ <=> 3-Oxohexadecanoyl-[acp] + NADPH + H+ (R04543, EC 1.1.1.100). Catalysed by 3-oxoacyl-[acyl-carrier protein] reductase: JBKA6_0057.
27. (3R)-3-Hydroxypalmitoyl-[acyl-carrier protein] <=> trans-Hexadec-2-enoyl-[acp]. (3R)-3-Hydroxypalmitoyl-[acyl-carrier protein] <=> trans-Hexadec-2-enoyl-[acp] + H2O (R04544, EC 4.2.1.59). Catalysed by UDP-3-O-[3-hydroxymyristoyl] N-acetylglucosamine deacetylase / 3-hydroxyacyl-[acyl-carrier-protein] dehydratase: JBKA6_0935.
28. trans-Hexadec-2-enoyl-[acp] <=> Hexadecanoyl-[acp]. Hexadecanoyl-[acp] + NAD+ <=> trans-Hexadec-2-enoyl-[acp] + NADH + H+ (R04969, EC 1.3.1.9). Catalysed by enoyl-[acyl-carrier protein] reductase I: JBKA6_0171. Alternatively: Hexadecanoyl-[acp] + NADP+ <=> trans-Hexadec-2-enoyl-[acp] + NADPH + H+ (R04970, EC 1.3.1.10). Catalysed by enoyl-[acyl-carrier protein] reductase I: JBKA6_0171.

[Reaction sequence 2 (genes listed for only part of it)]
1. Acetyl-CoA <=> Malonyl-CoA. ATP + Acetyl-CoA + HCO3- <=> ADP + Orthophosphate + Malonyl-CoA (R00742, EC 6.4.1.2). Catalysed by acetyl-CoA carboxylase, biotin carboxylase subunit: JBKA6_0395; acetyl-CoA carboxylase carboxyl transferase subunit alpha: JBKA6_0518; acetyl-CoA carboxylase carboxyl transferase subunit beta: JBKA6_0361; acetyl-CoA carboxylase biotin carboxyl carrier protein: JBKA6_0394.
2. Malonyl-CoA => Malonyl-[acyl-carrier protein]. Malonyl-CoA + Acyl-carrier protein <=> CoA + Malonyl-[acyl-carrier protein] (R01626, EC 2.3.1.39). Catalysed by [acyl-carrier-protein] S-malonyltransferase: JBKA6_1365.
3. From the substrate of step 1: Acetyl-CoA => Acetyl-[acyl-carrier protein]. Reaction R01624. No gene is listed for this step.
4. Acetyl-[acyl-carrier protein] + Malonyl-[acyl-carrier protein] => Acetoacetyl-[acp]. Reaction R04355 (JBKA6_0115), as in step 1 of reaction sequence 1.
* Alternative to steps 3-4: Acetyl-CoA + Malonyl-[acyl-carrier protein] => Acetoacetyl-[acp]. Acetyl-CoA + Malonyl-[acyl-carrier protein] <=> Acetoacetyl-[acp] + CoA + CO2 (R10707, EC 2.3.1.180). Catalysed by 3-oxoacyl-[acyl-carrier-protein] synthase III: JBKA6_0522.

[Further reactions]
* Hexadecanoic acid => Palmitoyl-CoA. ATP + Hexadecanoic acid + CoA <=> AMP + Palmitoyl-CoA + Diphosphate (R01280, EC 6.2.1.3). Catalysed by long-chain-fatty-acid---CoA ligase: JBKA6_0918.
* Acyl-[acyl-carrier protein] + Malonyl-[acyl-carrier protein] => 3-Oxoacyl-[acyl-carrier protein]. Acyl-[acyl-carrier protein] + Malonyl-[acyl-carrier protein] <=> 3-Oxoacyl-[acyl-carrier protein] + CO2 + Acyl-carrier protein (R02768, EC 2.3.1.179). Catalysed by 3-oxoacyl-[acyl-carrier-protein] synthase II: JBKA6_0115.
* 3-Oxoacyl-[acyl-carrier protein] <=> (3R)-3-Hydroxyacyl-[acyl-carrier protein]. (3R)-3-Hydroxyacyl-[acyl-carrier protein] + NADP+ <=> 3-Oxoacyl-[acyl-carrier protein] + NADPH + H+ (R02767, EC 1.1.1.100). Catalysed by 3-oxoacyl-[acyl-carrier protein] reductase: JBKA6_0057.
* (3R)-3-Hydroxyacyl-[acyl-carrier protein] <=> trans-2,3-Dehydroacyl-[acyl-carrier protein]. (3R)-3-Hydroxyacyl-[acyl-carrier protein] <=> trans-2,3-Dehydroacyl-[acyl-carrier protein] + H2O (R10208, EC 4.2.1.59). Catalysed by UDP-3-O-[3-hydroxymyristoyl] N-acetylglucosamine deacetylase / 3-hydroxyacyl-[acyl-carrier-protein] dehydratase: JBKA6_0935.
* trans-2,3-Dehydroacyl-[acyl-carrier protein] <=> Acyl-[acyl-carrier protein]. Acyl-[acyl-carrier protein] + NAD+ <=> trans-2,3-Dehydroacyl-[acyl-carrier protein] + NADH + H+ (R01403, EC 1.3.1.9). Catalysed by enoyl-[acyl-carrier protein] reductase I: JBKA6_0171.
* trans-2,3-Dehydroacyl-[acyl-carrier protein] <=> Acyl-[acyl-carrier protein]. Acyl-[acyl-carrier protein] + NADP+ <=> trans-2,3-Dehydroacyl-[acyl-carrier protein] + NADPH + H+ (R01404, EC 1.3.1.10). Catalysed by enoyl-[acyl-carrier protein] reductase I: JBKA6_0171.
* Hexadecanoyl-[acp] + Malonyl-[acyl-carrier protein] => 3-Oxostearoyl-[acp]. Hexadecanoyl-[acp] + Malonyl-[acyl-carrier protein] <=> 3-Oxostearoyl-[acp] + Acyl-carrier protein + CO2 (R07762, EC 2.3.1.179). Catalysed by 3-oxoacyl-[acyl-carrier-protein] synthase II: JBKA6_0115.
* 3-Oxostearoyl-[acp] <=> (3R)-3-Hydroxyoctadecanoyl-[acyl-carrier protein]. 3-Oxostearoyl-[acp] + NADPH + H+ <=> (3R)-3-Hydroxyoctadecanoyl-[acyl-carrier protein] + NADP+ (R07763, EC 1.1.1.100). Catalysed by 3-oxoacyl-[acyl-carrier protein] reductase: JBKA6_0057.
* (2E)-Octadecenoyl-[acp] <=> Octadecanoyl-[acyl-carrier protein]. (2E)-Octadecenoyl-[acp] + NADH + H+ <=> Octadecanoyl-[acyl-carrier protein] + NAD+ (R07765, EC 1.3.1.9). Catalysed by enoyl-[acyl-carrier protein] reductase I: JBKA6_0171.
* Long-chain fatty acid => Long-chain acyl-CoA. ATP + Long-chain fatty acid + CoA <=> AMP + Diphosphate + Long-chain acyl-CoA (R00390, EC 6.2.1.3). Catalysed by long-chain-fatty-acid---CoA ligase: JBKA6_0918.

[Compounds on the reference map, across all species]
Acetyl-CoA; Malonyl-CoA; Palmitoyl-CoA; Acyl-[acyl-carrier protein]; Acyl-carrier protein; Hexadecanoic acid; Malonate; Long-chain fatty acid; 3-Oxoacyl-[acyl-carrier protein]; trans-2,3-Dehydroacyl-[acyl-carrier protein]; (9Z)-Octadecenoic acid; Oleoyl-[acyl-carrier protein]; Malonyl-[acyl-carrier protein]; (3R)-3-Hydroxyacyl-[acyl-carrier protein]; Octadecanoic acid; Decanoic acid; Dodecanoic acid; Long-chain acyl-CoA; Acetyl-[acyl-carrier protein]; Octadecanoyl-[acyl-carrier protein]; cis-Dec-3-enoyl-[acp]; But-2-enoyl-[acyl-carrier protein]; (3R)-3-Hydroxybutanoyl-[acyl-carrier protein]; (3R)-3-Hydroxydecanoyl-[acyl-carrier protein]; (3R)-3-Hydroxyoctanoyl-[acyl-carrier protein]; (3R)-3-Hydroxypalmitoyl-[acyl-carrier protein]; (3R)-3-Hydroxytetradecanoyl-[acyl-carrier protein]; Dodecanoyl-[acyl-carrier protein]; Acetoacetyl-[acp]; Butyryl-[acp]; 3-Oxohexanoyl-[acp]; (3R)-3-Hydroxyhexanoyl-[acyl-carrier protein]; trans-Hex-2-enoyl-[acp]; Hexanoyl-[acp]; 3-Oxooctanoyl-[acp]; trans-Oct-2-enoyl-[acp]; Octanoyl-[acp]; 3-Oxodecanoyl-[acp]; trans-Dec-2-enoyl-[acp]; Decanoyl-[acp]; 3-Oxododecanoyl-[acp]; (3R)-3-Hydroxydodecanoyl-[acyl-carrier protein]; trans-Dodec-2-enoyl-[acp]; 3-Oxotetradecanoyl-[acp]; trans-Tetradec-2-enoyl-[acp]; Tetradecanoyl-[acp]; 3-Oxohexadecanoyl-[acp]; trans-Hexadec-2-enoyl-[acp]; Hexadecanoyl-[acp]; Octanoic acid; Tetradecanoic acid; (9Z)-Hexadecenoic acid; 3-Oxostearoyl-[acp]; (3R)-3-Hydroxyoctadecanoyl-[acyl-carrier protein]; (2E)-Octadecenoyl-[acp]; Hexadecenoyl-[acyl-carrier protein]; Long-chain acyl-[acyl-carrier protein]; n-7 Unsaturated acyl-[acyl-carrier protein]

The pathway described above: Fatty acid biosynthesis - Ichthyobacterium seriolicida
KEGG pathway ise00061
Class: Metabolism > Lipid metabolism

[Modules complete in this genome]
* beta-Oxidation, acyl-CoA synthesis (M00086)
* Fatty acid biosynthesis, initiation (M00082)
* Fatty acid biosynthesis, elongation (M00083)

[Related pathways]
* Citrate cycle (TCA cycle); Fatty acid degradation; beta-Alanine metabolism; Glycerolipid metabolism; Glycerophospholipid metabolism; Pyruvate metabolism; Lipoic acid metabolism
